# Cellular respiration > oxidative phosphorylation > NADH dehydrogenase complex > module P (proton translocation) > component ND3/NQO7

Organism: Helianthus annuus
Source: MapMan bin assignment (PLAZA 5.0)

Genes assigned to this bin (3):
- HanXRQChr15g0488691
- HanXRQMTg0579641
- HanXRQChr00c0055g0571461

Identifier: 2.4.1.3.3
Parent bin: Cellular respiration > oxidative phosphorylation > NADH dehydrogenase complex > module P (proton translocation)
